KEGG_GERANYLGERANYL_REDUCTASE
Populus trichocarpa, PlantGSEA

geranylgeranyl reductase

Genes (2):
Potri.012G068800 Potri.T161200
